Organism: Rattus norvegicus (translated from human by orthology)
Evidence: text mining, prediction, high-throughput screens or automatic expansion of pathway diagrams; not curated as such by hand

Text-mined or predicted regulation:
Transcription factors without a cited paper, each regulates transcription of [this gene product]: A0A8I5ZMQ8 [ENCODE-proximal, PAZAR, DoRothEA confidence D]; A6JIQ4, Mef2a, Mef2c, Nr2c2, Taf1, Yy1 [ENCODE-proximal]; Foxa1, Gata3 [PAZAR, DoRothEA confidence D]; Snapc4 [ReMap, DoRothEA confidence D]

Target: A6IGB7
Identifier: A6IGB7